Protoporphyrin-IX biosynthesis in Streptomyces mangrovi

Class: Porphyrin-containing compound metabolism. Proteins placed by automatic annotation (unreviewed entries).

Sub-pathway: 5-aminolevulinate from L-glutamyl-tRNA(Glu)
Step 1 of 2: glutamyl-tRNA reductase (EC 1.2.1.70). Genes: hemA (SAMN05192584_12514, A0A1I4JX89)
  (S)-4-amino-5-oxopentanoate + tRNA(Glu) + NADP(+) = L-glutamyl-tRNA(Glu) + NADPH + H(+) [RHEA:12344]
Step 2 of 2: glutamate-1-semialdehyde 2,1-aminomutase (EC 5.4.3.8). Genes: hemL (SAMN05192584_12530, A0A1I4JYM2)
  (S)-4-amino-5-oxopentanoate = 5-aminolevulinate [RHEA:14265]

Sub-pathway: coproporphyrinogen-III from 5-aminolevulinate
Step 1 of 4: porphobilinogen synthase (EC 4.2.1.24). Genes: SAMN05192584_12517 (A0A1I4JXP8)
  2 5-aminolevulinate = porphobilinogen + 2 H2O + H(+) [RHEA:24064]
Step 4 of 4: uroporphyrinogen decarboxylase (EC 4.1.1.37). Genes: hemE (SAMN05192584_11097, A0A1I4DF19)
  uroporphyrinogen III + 4 H(+) = coproporphyrinogen III + 4 CO2 [RHEA:19865]
